Organism: Paenibacillus dendritiformis C454. Proteins placed by automatic annotation (unreviewed entries).

Sub-pathway: S-adenosyl-L-methionine from L-methionine
Step 1 of 1: methionine adenosyltransferase (EC 2.5.1.6). Genes: metK (PDENDC454_01485, H3S9W4)
  L-methionine + ATP + H2O = S-adenosyl-L-methionine + phosphate + diphosphate [RHEA:21080]

Pathway: S-adenosyl-L-methionine biosynthesis (amino-acid biosynthesis) in Paenibacillus dendritiformis C454.
